L-alanine degradation via dehydrogenase pathway in Alkalibacterium subtropicum

Class: Amino-acid degradation. Proteins placed by automatic annotation (unreviewed entries).

Sub-pathway: NH(3) and pyruvate from L-alanine
Step 1 of 1: alanine dehydrogenase (EC 1.4.1.1). Genes: SAMN04488102_11832 (A0A1I1L5Z8)
  L-alanine + NAD(+) + H2O = pyruvate + NH4(+) + NADH + H(+) [RHEA:18405]
